# Solute transport > primary active transport > VHP PPase family

Organism: Magnolia biondii
Source: MapMan bin assignment (PLAZA 5.0)

Solute transport > primary active transport > VHP PPase family > proton-translocating pyrophosphatase (VHP1) (3):
MBI14_g21469_MAGBIO MBI18_g31672_MAGBIO MBI15_g31438_MAGBIO

Solute transport > primary active transport > VHP PPase family > proton-translocating pyrophosphatase (VHP2) (1):
- MBI13_g31563_MAGBIO

Identifier: 24.1.4
Parent bin: Solute transport > primary active transport
Child terms with annotated genes: Solute transport > primary active transport > VHP PPase family > proton-translocating pyrophosphatase (VHP1) (3); Solute transport > primary active transport > VHP PPase family > proton-translocating pyrophosphatase (VHP2) (1)
